Yipf6
Organism: Rattus norvegicus (translated from human by orthology)
Evidence: text mining, prediction, high-throughput screens or automatic expansion of pathway diagrams; not curated as such by hand
Identifier: Q4QQU5
Protein name: Protein YIPF6

Text-mined or predicted regulation:
1. Transcription factors without a cited paper, each regulates transcription of Yipf6: A0A8I5ZMQ8, Ets1, Foxa1, Gata3, Hnf4a, Tfap2c [PAZAR, DoRothEA confidence D]; Yy1 [ENCODE-proximal]